Organism: Chondrus crispus
Source: MapMan bin assignment (Mercator4 X4, Ensembl Plants 39)

Genes assigned to this bin (1):
- CHC_T00006118001 (hypothetical protein)

MapMan bin: Protein biosynthesis > cytosolic ribosome > large subunit (LSU) > LSU processome component > ITS1 rRNA removal > NOB1 pre-rRNA processing endonuclease
Identifier: 17.1.1.2.15.3
Parent bin: Protein biosynthesis > cytosolic ribosome > large subunit (LSU) > LSU processome component > ITS1 rRNA removal
